Lipoprotein biosynthesis (N-acyl transfer) in Solidesulfovibrio carbinoliphilus subsp. oakridgensis

Class: Protein modification. Proteins placed by automatic annotation (unreviewed entries).

Member: apolipoprotein N-acyltransferase (EC 2.3.1.269). Genes: lnt (DFW101_0446, G7QDF7)
  N-terminal S-1,2-diacyl-sn-glyceryl-L-cysteinyl-[lipoprotein] + a glycerophospholipid = N-acyl-S-1,2-diacyl-sn-glyceryl-L-cysteinyl-[lipoprotein] + a 2-acyl-sn-glycero-3-phospholipid + H(+) [RHEA:48228]
